# LOC100278319
Organism: Zea mays

Receptors in cell-cell communication lists:
1. A0A1D6HR41: listed by PlantPhoneDB; from orthologs
2. A0A1D6J7Y4: listed by PlantPhoneDB; from orthologs
3. A0A1D6J7Y5: listed by PlantPhoneDB; from orthologs
4. A0A1D6J7Y6: listed by PlantPhoneDB; from orthologs
5. A0A317Y3B7: listed by PlantPhoneDB; from orthologs
6. A0A317YF53: listed by PlantPhoneDB; from orthologs
7. A0A3L6G877: listed by PlantPhoneDB; from orthologs
8. B4FQA2: listed by PlantPhoneDB; from orthologs
9. B6U4D1: listed by PlantPhoneDB; from orthologs
10. C0PGU4: listed by PlantPhoneDB; from orthologs
11. LOC103630365: listed by PlantPhoneDB; from orthologs
12. LOC103637649: listed by PlantPhoneDB; from orthologs
13. LOC542509: listed by PlantPhoneDB; from orthologs
14. dek1: listed by PlantPhoneDB; from orthologs